Pathway: Sulfur metabolism - Vagococcus coleopterorum
KEGG pathway vah00920
Organism: Vagococcus coleopterorum (Prokaryotes > Bacteria > Bacilli > Vagococcus)
Derived from the reference map by orthology, which does not show that the pathway is active here.
Only part of this genome's gene assignments is listed here.
Class: Metabolism > Energy metabolism

[Reactions]
3'-Phosphoadenylyl sulfate => Adenylyl sulfate. 3'-Phosphoadenylyl sulfate + H2O <=> Adenylyl sulfate + Orthophosphate (R00508, EC 3.1.3.7). Catalysed by bifunctional oligoribonuclease and PAP phosphatase NrnA: G7081_00870.
Alkanesulfonate => Sulfite. Alkanesulfonate + Reduced FMN + Oxygen <=> Aldehyde + FMN + Sulfite + H2O (R07210, EC 1.14.14.5). Catalysed by FMN reductase: G7081_05850.
Methanesulfonic acid => Sulfite. Methanesulfonic acid + Reduced FMN + Oxygen <=> FMN + Sulfite + H2O + Formaldehyde (R10206, EC 1.14.14.34, 1.14.14.5). Catalysed by FMN reductase: G7081_05850.
